Phytic acid biosynthesis

Organism: Oryza longistaminata
Source: Plant Reactome R-OLO-9640027; GO: myo-inositol hexakisphosphate biosynthetic process (GO:0010264)

Inferred computationally, by protein orthology, from the curated rice pathway; names of forms and residue numbers follow that pathway's proteins.

Part of: Secondary metabolism
Sub-pathways:
- Phytic acid biosynthesis (lipid-independent)

Members (sub-pathways included) (8): KN538733.1_FG007, KN538988.1_FG012, KN539100.1_FG005, KN539161.1_FG013, KN539184.1_FG007, KN539360.1_FG003, KN539387.1_FG015, KN539567.1_FG006